Organism: Intestinibacillus NTUH-41-i26, genome GCF_032769475.1 (Clostridia); 3 of 4 orthologous groups of one pathway present.

- SerA, Phosphoglycerate dehydrogenase (COG0111; EC 1.1.1.95): RX717_RS00235 (WP_054328511.1, 383 aa), RX717_RS00675 (WP_107631272.1, 361 aa), RX717_RS10775 (WP_054327140.1, 323 aa), RX717_RS14025 (WP_054327843.1, 321 aa)
  (2R)-3-phosphoglycerate + NAD(+) = 3-phosphooxypyruvate + NADH + H(+)
- SerC, Phosphoserine aminotransferase (COG1932; EC 2.6.1.52): RX717_RS00240 (WP_054328510.1, 363 aa)
  (1) O-phospho-L-serine + 2-oxoglutarate = 3-phosphooxypyruvate + L-glutamate. (2) 4-(phosphooxy)-L-threonine + 2-oxoglutarate = (R)-3-hydroxy-2-oxo-4-phosphooxybutanoate + L-glutamate
- GlyA, Glycine/serine hydroxymethyltransferase (COG0112; EC 2.1.2.1): RX717_RS09555 (WP_054327351.1, 413 aa)
  (6R)-5,10-methylene-5,6,7,8-tetrahydrofolate + glycine + H2O = (6S)-5,6,7,8-tetrahydrofolate + L-serine
Not found in this genome: SerB (COG0560)

Pathway or system: Serine biosynthesis.
